Organism: Actinidia chinensis

Inferred computationally, by protein orthology, from the curated rice pathway; names of forms and residue numbers follow that pathway's proteins.

Steps:

1. pantoyl lactone+beta-alanine->pantothenate
pantoyl lactone + b-Ala -> PanK
Location: cytosol
Catalyst: CEY00_Acc29906, pantoate-beta-alanine ligase activity (EC 6.3.2.1)
Where:
  pantoyl lactone = (R)-pantolactone
  b-Ala = beta-alanine zwitterion
  PanK = (R)-pantothenate
Leads on, in another pathway, to: Pantothenate kinase

Genes (1): CEY00_Acc29906

Name of the pathway: Pantothenate biosynthesis III
Plant Reactome R-ACH-1119568; GO: pantothenate biosynthetic process (GO:0015940)

Parent pathway: Cofactor biosyntheses